One subsystem of AGORA2 Enterococcus dispar ATCC 51266, a genome-scale metabolic model of Enterococcus dispar ATCC 51266, version 2.01: 6 reactions and 7 genes.

- L-arabinitol + NADP+ <=> L-arabinose + H+ + NADPH in the cytosol. L-arabinitol:NADP oxidoreductase (EC 1.1.1.21), encoded by g.29867.CDS.2302 or g.29867.CDS.567.
- L-arabinose <=> L-Ribulose in the cytosol. L-arabinose isomerase (EC 5.3.1.4), encoded by g.29867.CDS.2162.
- 2-Dehydro-3-deoxy-D-gluconate + ATP => 2-Dehydro-3-deoxy-D-gluconate 6-phosphate + ADP + H+ in the cytosol. 2-dehydro-3-deoxygluconokinase (EC 2.7.1.178, 2.7.1.45), encoded by 1139219.3.peg.1430.
- L-Ribulose 5-phosphate <=> L-Xylulose 5-phosphate in the cytosol. L-ribulose-5-phosphate 3-epimerase (EC 5.1.3.22, 5.-.-.-), encoded by 1139219.4.1951_38.peg.
- L-Xylulose 1-phosphate => Dihydroxyacetone phosphate + glycolaldehyde in the cytosol. Rhamnulose-1-phosphate aldolase (xylulose-1-phosphate) (EC 4.1.2.19), encoded by g.29867.CDS.1292.
- aldehydo-D-xylose <=> D-xylulose in the cytosol. xylose isomerase (EC 5.3.1.5), encoded by g.29867.CDS.603.

Subsystem: Pentose and glucuronate interconversions